Multi-process regulation > circadian clock system > evening element regulation > clock factor (REVEILLE)
Capsicum annuum, MapMan bin assignment (PLAZA 5.0)

Identifier: 27.1.6.2
Parent bin: Multi-process regulation > circadian clock system > evening element regulation

Genes assigned to this bin (3):
- CAN.G1450.3
- CAN.G78.120
- CAN.G204.23
